Biosynthesis of unsaturated fatty acids - Mycolicibacterium moriokaense
KEGG pathway mmor01040
Organism: Mycolicibacterium moriokaense (Prokaryotes > Bacteria > Actinomycetota > Mycolicibacterium)
Projected from a reference pathway through KEGG orthologs, so not all of it need apply to this organism.
Class: Metabolism > Lipid metabolism

Reactions:
  (6Z,9Z,12Z,15Z,18Z,21Z)-Tetracosahexaenoyl-CoA => (2E,6Z,9Z,12Z,15Z,18Z,21Z)-Tetracosaheptaenoyl-CoA. (6Z,9Z,12Z,15Z,18Z,21Z)-Tetracosahexaenoyl-CoA + Oxygen <=> (2E,6Z,9Z,12Z,15Z,18Z,21Z)-Tetracosaheptaenoyl-CoA + Hydrogen peroxide (R07934, EC 1.3.3.6). Catalysed by acyl-CoA oxidase: MMOR_28100.
  (6Z,9Z,12Z,15Z,18Z)-Tetracosapentaenoyl-CoA => (2E,6Z,9Z,12Z,15Z,18Z)-Tetracosahexaenoyl-CoA. (6Z,9Z,12Z,15Z,18Z)-Tetracosapentaenoyl-CoA + Oxygen <=> (2E,6Z,9Z,12Z,15Z,18Z)-Tetracosahexaenoyl-CoA + Hydrogen peroxide (R07950, EC 1.3.3.6). Catalysed by acyl-CoA oxidase: MMOR_28100.
  Palmitoyl-CoA => Hexadecanoic acid. Palmitoyl-CoA + H2O <=> CoA + Hexadecanoic acid (R01274, EC 3.1.2.20). Catalysed by acyl-CoA thioesterase II: MMOR_06390, MMOR_18810, tesB_1 (MMOR_23300), tesB_2 (MMOR_28300), MMOR_30860, tesB2 (MMOR_39330), MMOR_42610, MMOR_47720.
  Octadecanoyl-[acyl-carrier protein] => Oleoyl-[acyl-carrier protein]. Octadecanoyl-[acyl-carrier protein] + 2 Reduced ferredoxin + Oxygen + 2 H+ <=> Oleoyl-[acyl-carrier protein] + 2 Oxidized ferredoxin + 2 H2O (R03370, EC 1.14.19.2). Catalysed by acyl-[acyl-carrier protein] desaturase: MMOR_13940, MMOR_44810; acyl-[acyl-carrier protein] desaturase: MMOR_18170.
  Links Stearoyl-CoA and Oleoyl-CoA. Stearoyl-CoA + NADPH + H+ + Oxygen <=> Oleoyl-CoA + NADP+ + 2 H2O (R12048, EC 1.14.19.-). Catalysed by NADPH-dependent stearoyl-CoA 9-desaturase: MMOR_55220, MMOR_50840, MMOR_51680; stearoyl-CoA 9-desaturase NADPH oxidoreductase: MMOR_50850, MMOR_51690.
